Organism: Toxostoma redivivum. Proteins placed by automatic annotation (unreviewed entries).

Member: thymidylate synthase (EC 2.1.1.45). Genes: Tyms (TOXRED_R11063, A0A7K5ILE5)
  dUMP + (6R)-5,10-methylene-5,6,7,8-tetrahydrofolate = 7,8-dihydrofolate + dTMP [RHEA:12104]

Pathway: dTTP biosynthesis (pyrimidine metabolism) in Toxostoma redivivum.
